Organism: Agrococcus casei LMG 22410. Proteins placed by automatic annotation (unreviewed entries).

Sub-pathway: AMP from ADP
Step 1 of 1: adenylate kinase (EC 2.7.4.3). Genes: adk (CZ674_03615, A0A1R4FB61)
  AMP + ATP = 2 ADP [RHEA:12973]

Sub-pathway: AMP from adenine
Step 1 of 1: adenine phosphoribosyltransferase (EC 2.4.2.7). Genes: apt (CZ674_09915, A0A1R4G8Q2)
  AMP + diphosphate = 5-phospho-alpha-D-ribose 1-diphosphate + adenine [RHEA:16609]

Pathway: AMP biosynthesis via salvage pathway (purine metabolism) in Agrococcus casei LMG 22410.
